Organism: Beta vulgaris subsp. vulgaris
Source: MapMan bin assignment (MapMan store resource 534)

Genes assigned to this bin (2):
- bv4_095310_mzch
- bv4_095260_xuga

MapMan bin: Coenzyme metabolism > iron-sulfur cluster assembly machinery > cytosolic CIA system > transfer phase > assembly factor (CIA1)
Identifier: 7.11.3.2.1
Parent bin: Coenzyme metabolism > iron-sulfur cluster assembly machinery > cytosolic CIA system > transfer phase
